Organism: Brevundimonas aurantiaca. Proteins placed by automatic annotation (unreviewed entries).

Member: 4-hydroxybenzoate polyprenyltransferase (EC 2.5.1.39). Genes: ubiA (GGQ93_000584, A0A7W9C4E2)
  all-trans-octaprenyl diphosphate + 4-hydroxybenzoate = 4-hydroxy-3-(all-trans-octaprenyl)benzoate + diphosphate [RHEA:27782]
Member: 2-methoxy-6-polyprenyl-1,4-benzoquinol methylase (EC 2.1.1.201); demethylmenaquinone methyltransferase (EC 2.1.1.163). Genes: ubiE (GGQ93_001593, A0A7W9C6N1)
  a 2-methoxy-6-(all-trans-polyprenyl)benzene-1,4-diol + S-adenosyl-L-methionine = a 5-methoxy-2-methyl-3-(all-trans-polyprenyl)benzene-1,4-diol + S-adenosyl-L-homocysteine + H(+) [RHEA:28286]
  a 2-demethylmenaquinol + S-adenosyl-L-methionine = a menaquinol + S-adenosyl-L-homocysteine + H(+) [RHEA:42640]
Member: 3-demethylubiquinol 3-O-methyltransferase (EC 2.1.1.64); 2-polyprenyl-6-hydroxyphenol methylase (EC 2.1.1.222). Genes: ubiG (GGQ93_001892, A0A7W9C7H2)
  a 3-demethylubiquinol + S-adenosyl-L-methionine = a ubiquinol + S-adenosyl-L-homocysteine + H(+) [RHEA:44380]
  a 3-(all-trans-polyprenyl)benzene-1,2-diol + S-adenosyl-L-methionine = a 2-methoxy-6-(all-trans-polyprenyl)phenol + S-adenosyl-L-homocysteine + H(+) [RHEA:31411]
Member: 3-demethoxyubiquinol 3-hydroxylase (EC 1.14.99.60). Genes: coq7 (GGQ93_002991, A0A7W9F9M6)
  a 5-methoxy-2-methyl-3-(all-trans-polyprenyl)benzene-1,4-diol + AH2 + O2 = a 3-demethylubiquinol + A + H2O [RHEA:50908]
Other members. Genes: GGQ93_000012 (A0A7W9C3L2), GGQ93_001594 (A0A7W9C6K2), GGQ93_001690 (A0A7W9F8C5)

Pathway: ubiquinone biosynthesis (cofactor biosynthesis) in Brevundimonas aurantiaca.
